Solute transport > channels > MIP family > small basic intrinsic protein (SIP)
Solanum lycopersicum, MapMan bin assignment (MapMan store resource 539)

Identifier: 24.3.1.4
Parent bin: Solute transport > channels > MIP family

Genes assigned to this bin (3):
- SIP2
- LOC101243965 (aquaporin SIP1-2-like)
- SIP1-3 (aquaporin SIP1-3)
